# Cobalamin transport and metabolism - Caenorhabditis remanei (nematode)
KEGG pathway crq04980
Organism: Caenorhabditis remanei (nematode) (Eukaryotes > Animals > other Ecdysozoa > Nematodes)
Projected from a reference pathway through KEGG orthologs, so not all of it need apply to this organism.
Class: Organismal Systems > Digestive system

Interactions and regulation (reference wiring, genes placed by orthology):
Key: -> activation, -| inhibition, => induced expression, =| repressed expression, --- binding, -+- dissociation, ..> indirect effect, -/- lost interaction, ... state change.
GCK72_009981 [MMAB] -> Cob(II)alamin (binding/association)
Cobamide coenzyme -> GCK72_008817 [MUT]
Cobamide coenzyme --- GCK72_006421 [MMAA]
GCK72_006421 [MMAA] --- GCK72_008817 [MUT]
Hydroxocobalamin/Cyanocobalamin/Methylcobalamin -> GCK72_005926 [MMACHC]/GCK72_005924 [MMACHC] (binding/association)
Cob(II)alamin --- GCK72_008761 [MMADHC]
Cob(II)alamin -> GCK72_008761 [MMADHC] (binding/association)
GCK72_008761 [MMADHC] ... Cob(II)alamin
[Methionine synthase]-cob(II)alamin -> GCK72_004711 [MTRR] (binding/association)

Genes:
GCK72_017970: hypothetical protein [K05678; EC 7.6.2.8]
GCK72_017466: hypothetical protein [K05678; EC 7.6.2.8]
GCK72_005926: hypothetical protein [K14618; EC 1.16.1.6, 2.5.1.151]
GCK72_005924: hypothetical protein [K14618; EC 1.16.1.6, 2.5.1.151]
GCK72_008761: hypothetical protein [K26006]
GCK72_009981: hypothetical protein [K00798; EC 2.5.1.17]
GCK72_006421: hypothetical protein [K07588; EC 3.6.5.-]
GCK72_008817: hypothetical protein [K01847; EC 5.4.99.2]
GCK72_004711: hypothetical protein [K00597; EC 1.16.1.8]
GCK72_005863: hypothetical protein [K00548; EC 2.1.1.13]
GCK72_006008: hypothetical protein [K13279; EC 1.11.1.24]
